UMP biosynthesis via salvage pathway in Vasconcelosia minhoensis LEGE 07310

Class: Pyrimidine metabolism. Proteins placed by automatic annotation (unreviewed entries).

Sub-pathway: UMP from uracil
Step 1 of 1: uracil phosphoribosyltransferase (EC 2.4.2.9). Genes: upp (IQ241_23485, A0A8J7DEZ0), upp (IQ241_06390, A0A8J7DL38)
  UMP + diphosphate = 5-phospho-alpha-D-ribose 1-diphosphate + uracil [RHEA:13017]
